MapMan bin: Protein modification > acetylation > NatC N-terminal acetylase complex > auxiliary component NAA35
Species: Physcomitrium patens
Database: MapMan bin assignment (PLAZA 5.0)
Identifier: 18.2.3.2
Parent bin: Protein modification > acetylation > NatC N-terminal acetylase complex

Genes assigned to this bin (1):
- LOC112278100 (uncharacterized LOC112278100)
